Organism: Silicimonas algicola KC90, genome GCF_003970735.1 (Alphaproteobacteria); 5 of 9 orthologous groups of one pathway present.

- NadB, Aspartate oxidase (COG0029; EC 1.4.3.16): EF888_RS12940 (WP_109758199.1, 537 aa)
- PncB, Nicotinate phosphoribosyltransferase (COG1488; EC 6.3.4.21): EF888_RS05185 (WP_109757767.1, 430 aa)
- NadD, Nicotinate mononucleotide adenylyltransferase (COG1057; EC 2.7.7.18): EF888_RS17870 (WP_109759514.1, 201 aa)
- NadE, NAD+ synthase (COG0171; EC 6.3.1.5): EF888_RS02435 (WP_109757286.1, 552 aa), EF888_RS10880 (WP_109761161.1, 500 aa)
- PncC, Nicotinamide mononucleotide deamidase (COG1546; EC 3.5.1.42): EF888_RS10880 (WP_109761161.1, 500 aa), EF888_RS12725 (WP_109758236.1, 157 aa)
Not found in this genome: NadA (COG0379), NadC (COG0157), NadR (COG1056), NadR3 (COG3172)

Pathway or system: NAD biosynthesis.
